MapMan bin: Cytoskeleton organisation > endoplasmic reticulum-cytoskeleton-plasma membrane interface > membrane tethering protein (SYT1)
Species: Arabidopsis thaliana
Database: MapMan bin assignment (MapMan store resource 532)
Identifier: 20.7.1
Parent bin: Cytoskeleton organisation > endoplasmic reticulum-cytoskeleton-plasma membrane interface

Genes assigned to this bin (3):
- SYTA (synaptotagmin A)
- SYTB (Calcium-dependent lipid-binding (CaLB domain) family protein)
- SYTC (Calcium-dependent lipid-binding (CaLB domain) family protein)
